# Quorum sensing - Anaerostipes rhamnosivorans
KEGG pathway arf02024
Organism: Anaerostipes rhamnosivorans (Prokaryotes > Bacteria > Clostridia > Anaerostipes)
Derived from the reference map by orthology, which does not show that the pathway is active here.
Class: Cellular Processes > Cellular community - prokaryotes

[Interactions and regulation (reference wiring, genes placed by orthology)]
- AR1Y2_1299 [luxS] is linked to R-THMF (relation type not given).

[Genes]
- AR1Y2_2938: Glutamate decarboxylase [K01580; EC 4.1.1.15]
- AR1Y2_0896: 2-keto-3-deoxy-D-arabino-heptulosonate-7-phosphate synthase I alpha [K01626; EC 2.5.1.54]
- AR1Y2_2832: Anthranilate synthase, aminase component [K01657; EC 4.1.3.27]
- AR1Y2_3459: Oligopeptide ABC transporter, periplasmic oligopeptide-binding protein OppA [K02035]
- AR1Y2_3164: Protein export cytoplasm protein SecA ATPase RNA helicase [K03070; EC 7.4.2.8]
- AR1Y2_3206: Preprotein translocase secY subunit [K03076]
- AR1Y2_1288: Signal recognition particle, subunit Ffh SRP54 [K03106; EC 3.6.5.4]
- AR1Y2_1299: S-ribosylhomocysteine lyase [K07173; EC 4.4.1.21]
- AR1Y2_2773: Histidine kinase of the competence regulon ComD [K07706; EC 2.7.13.3]
- AR1Y2_2084: hypothetical protein [K09936]
- AR1Y2_0783: Diaminohydroxyphosphoribosylaminopyrimidine deaminase [K11752; EC 3.5.4.26, 1.1.1.193]
- AR1Y2_0933: Protein-export membrane protein SecD [K12257]
- AR1Y2_0608: Subtilin biosynthesis sensor protein spaK [K20487; EC 2.7.13.3]
- AR1Y2_0604: Lantibiotic transport ATP-binding protein srtF [K20490]
- AR1Y2_0605: Lantibiotic ABC transporter [K20491]
- AR1Y2_0606: Lantibiotic ABC transporter [K20492]
